N-acetylneuraminate degradation in Frisingicoccus caecimuris

Class: Amino-sugar metabolism. Proteins placed by automatic annotation (unreviewed entries).

Sub-pathway: D-fructose 6-phosphate from N-acetylneuraminate
Step 3 of 5: N-acylglucosamine-6-phosphate 2-epimerase (EC 5.1.3.9). Genes: nanE (EV212_101267, A0A4R2LGM7)
  an N-acyl-D-glucosamine 6-phosphate = an N-acyl-D-mannosamine 6-phosphate [RHEA:23932]
Step 5 of 5: glucosamine-6-phosphate deaminase (EC 3.5.99.6). Genes: nagB (EV212_101268, A0A4R2LFP9)
  alpha-D-glucosamine 6-phosphate + H2O = beta-D-fructose 6-phosphate + NH4(+) [RHEA:12172]
